Photosynthesis > photophosphorylation > photosystem II > PS-II complex > reaction center complex > component D1/PsbA
Lolium perenne, MapMan bin assignment (PLAZA 5.0)

Identifier: 1.1.1.2.1.1
Parent bin: Photosynthesis > photophosphorylation > photosystem II > PS-II complex > reaction center complex

Genes assigned to this bin (2):
- V3.Lp_scaffold_4680G16
- V3.Lp_chr3_0G40
